S-adenosyl-L-methionine biosynthesis in Sulfurifustis variabilis

Class: Amino-acid biosynthesis. Proteins placed by automatic annotation (unreviewed entries).

Sub-pathway: S-adenosyl-L-methionine from L-methionine
Step 1 of 1: methionine adenosyltransferase (EC 2.5.1.6). Genes: metK (SVA_0009, A0A1B4V2C2)
  L-methionine + ATP + H2O = S-adenosyl-L-methionine + phosphate + diphosphate [RHEA:21080]
